Base excision repair - Endozoicomonas montiporae
KEGG pathway emp03410
Organism: Endozoicomonas montiporae (Prokaryotes > Bacteria > other Gammaproteobacteria > Endozoicomonas)
Derived from the reference map by orthology, which does not show that the pathway is active here.
Class: Genetic Information Processing > Replication and repair

Base excision repair (BER) is the predominant DNA damage repair pathway for the processing of small base lesions, derived from oxidation and alkylation damages. BER is normally defined as DNA repair initiated by lesion-specific DNA glycosylases and completed by either of the two sub-pathways: short-patch BER where only one nucleotide is replaced and long-patch BER where 2-13 nucleotides are replaced. Each sub-pathway of BER relies on the formation of protein complexes that assemble at the site of the DNA lesion and facilitate repair in a coordinated fashion. This process of complex formation appears to provide an increase in specificity and efficiency to the BER pathway, thereby facilitating the maintenance of genome integrity by preventing the accumulation of highly toxic repair intermediates.

Genes:
- exoA (EZMO1_0153): exodeoxyribonuclease III [K01142; EC 3.1.11.2]
- xtha (EZMO1_2570): exodeoxyribonuclease III [K01142; EC 3.1.11.2]
- nfo (EZMO1_0363): deoxyribonuclease IV [K01151; EC 3.1.21.2]
- tag (EZMO1_1216): DNA-3-methyladenine glycosylase I [K01246; EC 3.2.2.20]
- ligB (EZMO1_0985): DNA ligase (NAD+) [K01972; EC 6.5.1.2]
- dnlJ (EZMO1_3532): DNA ligase (NAD+) [K01972; EC 6.5.1.2]
- dpo1 (EZMO1_0077): DNA polymerase I [K02335; EC 2.7.7.7]
- mutY (EZMO1_4893): A/G-specific adenine glycosylase [K03575; EC 3.2.2.31]
- ung (EZMO1_2867): uracil-DNA glycosylase [K03648; EC 3.2.2.27]
- recJ (EZMO1_1936): single-stranded-DNA-specific exonuclease [K07462; EC 3.1.-.-]
- mutM (EZMO1_4634): formamidopyrimidine-DNA glycosylase [K10563; EC 3.2.2.23, 4.2.99.18]
- nth (EZMO1_3998): endonuclease III [K10773; EC 3.2.2.-, 4.2.99.18]
- EZMO1_0528: DNA methylation and regulatory protein Ada [K13529; EC 3.2.2.21]
